Pathway: Biosynthesis of various plant secondary metabolites - Anser brachyrhynchus (Pink-footed goose)
KEGG pathway abrc00999
Organism: Anser brachyrhynchus (Pink-footed goose)
The steps and any description are KEGG's general ones. This genome's genes are matched to them by orthology.
Only part of this genome's gene assignments is listed here.
Class: Metabolism > Biosynthesis of other secondary metabolites

[Reactions]
L-Methionine => S-Adenosyl-L-methionine. Orthophosphate + Diphosphate + S-Adenosyl-L-methionine <=> ATP + L-Methionine + H2O (R00177, EC 2.5.1.6). Catalysed by S-adenosylmethionine synthetase: MAT2B (308177534), MAT2A (308182973), LOC308185697 (308185697), MAT1A (308196811).
